Glycerolipid metabolism in Oerskovia turbata NRRL B 8019
Subsystem of EMBL GEMs Oerskovia turbata NRRL B 8019, a genome-scale metabolic model of Oerskovia turbata NRRL B 8019. It holds 3 reactions and 4 genes.
The model file names no subsystems; reactions are grouped by the subsystem or pathway that their identifiers have in BiGG, VMH, KEGG or MetaCyc, so a group may be only a fragment of its pathway.

reaction | equation | compartment | EC | gene rule | PMID
Alcohol dehydrogenase  glycerol  NADP | D-Glyceraldehyde + H+ + Nicotinamide adenine dinucleotide phosphate - reduced -> Glycerol + Nicotinamide adenine dinucleotide phosphate | cytosol | 1.1.1.72 | WP_030152307.1 or WP_036571243.1 | -
Dihydroxyacetone kinase | ATP + Dihydroxyacetone -> ADP + Dihydroxyacetone phosphate + H+ | cytosol | 2.7.1.29 | WP_084690396.1 | -
D-Glyceraldehyde dehydrogenase | D-Glyceraldehyde + H2O + Nicotinamide adenine dinucleotide -> (R)-Glycerate + 2 H+ + Nicotinamide adenine dinucleotide - reduced | cytosol | 1.2.1.3 | WP_030150239.1 | -